EMBL GEMs Agrobacterium vitis S4: Citric Acid Cycle
Organism: Agrobacterium vitis S4
11 reactions and 11 genes.
The model file names no subsystems; reactions are grouped by the subsystem or pathway that their identifiers have in BiGG, VMH, KEGG or MetaCyc, so a group may be only a fragment of its pathway.

- CoA + S Succinyldihydrolipoamide => Succinyl-CoA + Dihydrolipoamide in the cytosol. Oxoglutarate dehydrogenase (dihydrolipoamide S-succinyltransferase) (EC 2.3.1.61), encoded by WP_015917393.1.
- ATP + CoA + Succinate <=> ADP + Phosphate + Succinyl-CoA in the cytosol. Succinyl-CoA synthetase (ADP-forming) (EC 6.2.1.5), encoded by WP_015917395.1 and WP_015917397.1.
- Fumarate + H2O <=> L-Malate in the cytosol. Fumarase (EC 4.2.1.2), encoded by WP_015915902.1 or WP_015915903.1.
- L-Malate + NAD+ <=> H+ + NADH + Oxaloacetate in the cytosol. Malate dehydrogenase (EC 1.1.1.37), encoded by WP_015917379.1 or WP_015917398.1.
- Acetyl-CoA + H2O + Oxaloacetate => Citrate + CoA + H+ in the cytosol. Citrate synthase (EC 2.3.3.3), encoded by WP_015916260.1.
- Citrate <=> Isocitrate in the cytosol. Aconitase (EC 4.2.1.3), encoded by WP_015917443.1.
- Cis-Aconitate + H2O <=> Isocitrate in the cytosol. Aconitase (half-reaction B, Isocitrate hydro-lyase) (EC 4.2.1.3), encoded by WP_015917443.1.
- Isocitrate + NADP+ <=> 2-Oxoglutarate + CO2 + NADPH in the cytosol. Isocitrate dehydrogenase (NADP) (EC 1.1.1.42), encoded by WP_015915793.1.
- Citrate <=> Cis-Aconitate + H2O in the cytosol. Aconitase (half-reaction A, Citrate hydro-lyase) (EC 4.2.1.3), encoded by WP_015917443.1.
- L-Malate + Ubiquinone-8 => Oxaloacetate + Ubiquinol-8 in the cytosol. Malate dehydrogenase (ubiquinone 8 as acceptor), encoded by WP_041696234.1.
- L-Malate + Menaquinone 8 => Menaquinol 8 + Oxaloacetate in the cytosol. Malate dehydrogenase (menaquinone 8 as acceptor), encoded by WP_041696234.1.